Thymidylate biosynthesis in Catellatospora IY07-71

Genome GCF_018326265.1 (Actinomycetota); 4 of 7 orthologous groups present.

- Dcd, dCTP deaminase (COG0717; EC 3.5.4.13): CS0771_RS05990 (WP_203745553.1, 192 aa)
- Dut, dUTP pyrophosphatase (dUTPase) (COG0756; EC 3.6.1.23): CS0771_RS12740 (WP_203742366.1, 151 aa)
- ThyX, Thymidylate synthase, FAD-dependent (COG1351; EC 2.1.1.148): CS0771_RS12275 (WP_203756225.1, 247 aa)
- Tmk, Thymidylate kinase (COG0125; EC 2.7.4.9): CS0771_RS00895 (WP_212839348.1, 211 aa), CS0771_RS08480 (WP_212840503.1, 776 aa), CS0771_RS18185 (WP_212842100.1, 425 aa)
Not found in this genome: NrdD (COG1328), Dut2 (COG4508), ThyA (COG0207)
